N(7)-methylguanine-tRNA biosynthesis in Deinococcus radiophilus

Class: tRNA modification. Proteins placed by automatic annotation (unreviewed entries).

Member: tRNA (guanine(46)-N(7))-methyltransferase (EC 2.1.1.33). Genes: trmB (EJ104_09860, A0A3S0K9M0)
  guanosine(46) in tRNA + S-adenosyl-L-methionine = N(7)-methylguanosine(46) in tRNA + S-adenosyl-L-homocysteine [RHEA:42708]
